TRNA-queuosine biosynthesis in Alloscardovia theropitheci

Class: tRNA modification. Proteins placed by automatic annotation (unreviewed entries).

Member: tRNA-guanosine(34) preQ1 transglycosylase (EC 2.4.2.29). Genes: tgt (EJ419_04845, A0A4R0QQ54)
  7-aminomethyl-7-carbaguanine + guanosine(34) in tRNA = 7-aminomethyl-7-carbaguanosine(34) in tRNA + guanine [RHEA:24104]
